Organism: Egicoccus halophilus. Proteins placed by automatic annotation (unreviewed entries).

Sub-pathway: NH(3) and pyruvate from L-alanine
Step 1 of 1: alanine dehydrogenase (EC 1.4.1.1). Genes: ald (GCM10011354_07170, A0A8J3ETJ8)
  L-alanine + NAD(+) + H2O = pyruvate + NH4(+) + NADH + H(+) [RHEA:18405]

Pathway: L-alanine degradation via dehydrogenase pathway (amino-acid degradation) in Egicoccus halophilus.
